Pyridoxal 5'-phosphate salvage in Halocynthiibacter styelae

Class: Cofactor metabolism. Proteins placed by automatic annotation (unreviewed entries).

Sub-pathway: pyridoxal 5'-phosphate from pyridoxine 5'-phosphate
Step 1 of 1: pyridoxal 5'-phosphate synthase (EC 1.4.3.5). Genes: pdxH (H1D41_00255, A0A8J7J2U2)
  pyridoxine 5'-phosphate + O2 = pyridoxal 5'-phosphate + H2O2 [RHEA:15149]
  pyridoxamine 5'-phosphate + O2 + H2O = pyridoxal 5'-phosphate + H2O2 + NH4(+) [RHEA:15817]
